# Chromatin organisation > post-translational histone modification > histone lysine methylation > class-V histone methyltransferase (Suvar)

Organism: Trochodendron aralioides
Source: MapMan bin assignment (PLAZA 5.0)

Genes assigned to this bin (5):
TAR633G0279, TAR365G0137, TAR633G1184, TAR381G1430, TAR625G1531

Identifier: 12.3.3.6
Parent bin: Chromatin organisation > post-translational histone modification > histone lysine methylation
